NAD Metabolism in Desulfurobacterium indicum K6013
Subsystem of EMBL GEMs Desulfurobacterium indicum K6013, a genome-scale metabolic model of Desulfurobacterium indicum K6013. It holds 4 reactions and 2 genes.
The model file names no subsystems; reactions are grouped by the subsystem or pathway that their identifiers have in BiGG, VMH, KEGG or MetaCyc, so a group may be only a fragment of its pathway.

1. Nicotinamide ribonucleotide phosphohydrolase, EC 3.1.3.5
   H2O + NMN => Phosphate + N Ribosylnicotinamide C11H15N2O5  (cytosol)
   Genes: WP_076712082.1

2. Purine nucleoside phosphorylase, EC 2.4.2.1
   Phosphate + N Ribosylnicotinamide C11H15N2O5 <=> H+ + Nicotinamide + Alpha-D-Ribose 1-phosphate  (cytosol)
   Genes: WP_076712624.1

3. Nucleotide phosphatase, EC 2.4.2.1
   H+ + Nicotinate + Alpha-D-Ribose 1-phosphate => Phosphate + Nicotinate D-ribonucleoside  (cytosol)
   Genes: WP_076712624.1

4. Nicotinate D-ribonucleotide synthase (ATP), EC 2.7.1.173
   ATP + Nicotinate D-ribonucleoside => ADP + H+ + Nicotinate D-ribonucleotide  (cytosol)
   Genes: WP_076712082.1